L-valine biosynthesis in Capnocytophaga cynodegmi

Class: Amino-acid biosynthesis. Proteins placed by automatic annotation (unreviewed entries).

Sub-pathway: L-valine from pyruvate
Step 4 of 4: branched-chain-amino-acid transaminase (EC 2.6.1.42). Genes: ilvE (CCYN2B_40084, A0A0B7HFD6)
  L-valine + 2-oxoglutarate = 3-methyl-2-oxobutanoate + L-glutamate [RHEA:24813]
  L-isoleucine + 2-oxoglutarate = (S)-3-methyl-2-oxopentanoate + L-glutamate [RHEA:24801]
  L-leucine + 2-oxoglutarate = 4-methyl-2-oxopentanoate + L-glutamate [RHEA:18321]
